Organism: Sorghum bicolor
Source: SorghumBicolorCyc table of 20230103 (computationally predicted pathway/genome database)

Reaction steps:
1. geranylgeranyl diphosphate + homogentisate + H+ => diphosphate + 2-methyl-6-geranylgeranyl-1,4-benzoquinol + CO2 (EC 2.5.1.116)
   enzyme: homogentisate geranylgeranyl transferase, encoded by Sobic.010G207900
2. 2-methyl-6-geranylgeranyl-1,4-benzoquinol => δ-tocotrienol (EC 5.5.1.24)
   enzyme: δ-tocotrienol cyclase, encoded by Sobic.004G125800
3. S-adenosyl-L-methionine + δ-tocotrienol => S-adenosyl-L-homocysteine + β-tocotrienol + H+ (EC 2.1.1.95)
   enzyme: δ-tocotrienol methyltransferase, encoded by Sobic.003G320000, Sobic.005G190800, Sobic.008G022000, Sobic.004G269800, Sobic.006G183500
4. S-adenosyl-L-methionine + 2-methyl-6-geranylgeranyl-1,4-benzoquinol => S-adenosyl-L-homocysteine + 2,3-dimethyl-6-geranylgeranyl-1,4-benzoquinol + H+ (EC 2.1.1.295)
   enzyme: 2-methyl-6-geranylgeranyl-1,4-benzoquinol methyltransferase, encoded by Sobic.008G171300, Sobic.008G171000
   follows step 1
5. 2,3-dimethyl-6-geranylgeranyl-1,4-benzoquinol => γ-tocotrienol (EC 5.5.1.24)
   enzyme: γ-tocotrienol cyclase, encoded by Sobic.004G125800
6. S-adenosyl-L-methionine + γ-tocotrienol => S-adenosyl-L-homocysteine + α-tocotrienol + H+ (EC 2.1.1.95)
   enzyme: γ-tocotrienol methyltransferase, encoded by Sobic.003G320000, Sobic.005G190800, Sobic.008G022000, Sobic.004G269800, Sobic.006G183500

Genes (9): Sobic.010G207900, Sobic.004G125800, Sobic.003G320000, Sobic.005G190800, Sobic.008G022000, Sobic.004G269800, Sobic.006G183500, Sobic.008G171300, Sobic.008G171000

This is the pathway vitamin E biosynthesis (tocotrienols)

Identifier: PWY-7436
Synonyms: tocotrienol biosynthesis
Pathway class: Quinol and Quinone Biosynthesis; Vitamin Biosynthesis
Linked pathways: geranylgeranyl diphosphate -> geranylgeranyl diphosphate biosynthesis; homogentisate -> L-phenylalanine biosynthesis III (cytosolic, plants) -> 4-hydroxyphenylpyruvate biosynthesis
Evidence in the reference record: experimental
References: PMID 8827691, 23733887, 12897790, 8464850, 21223386, 22763462, 18810749, 17110122, 526275

Summary (from the reference record of this pathway):
The term vitamin E (tocochromenols) is a collective term for the eight forms of tocotrienols and tocopherols, each existing as α, β, γ, and δ species. Structurally tocotrienols and tocopherols differ only in the degree of unsaturation of their side-chain. The tocotrienol chain comprises three trans-double bonds, whereas the tocopherol chain is fully saturated. In addition, the α, β, γ, and δ species of both compound groups vary in the methylation pattern of the chromanol ring [PMID 12897790]. The tocotrienols are mostly found in monocots and a few dicots [PMID 17110122] whereas tocopherols are wider spread in the plant kingdom and dominate in the dicots [PMID 8827691]. Tocotrienols are known as potent antioxidant and because of that have been appreciated for their nutritive value in human food and animal fodder [PMID 8464850]. Moreover, health-promoting assets of tocotrienols such as anticancer properties [PMID 22095072] made this compound group commercially interesting as nutraceuticals. The biosynthetic pathway of tocotrienols (this pathway) only differs in one step from the biosynthesis of tocopherols (see vitamin E biosynthesis (tocopherols)). The first committed step of the pathway catalyzed by the homogentisate geranylgeranyl transferase (HGGT) is characterized by the high acceptance of geranylgeranyl diphosphate over the similar phytyl diphosphate which leads the way into tocopherol biosynthesis [PMID 12897790, 21223386]. All other enzymes after this step, i.e. tocopherol cyclases [PMID 18810749, 23733887] and tocopherol methyltransferases [PMID 22763462] can work with either one of the precursors and produce either tocotrienols, tocopherols or a mixture of both. This could also be demonstrated by introducing barley HGGT to species which do not produce tocotrienols, e.g. Arabidopsis, corn and tobacco. As a result of the transformation the transgenic plants produced predominantly tocotrienols and enhanced the overall production of vitamin E in those species [PMID 12897790, 21223386, 18810749, 526275].
